Organism: Streptomyces lincolnensis. Proteins placed by automatic annotation (unreviewed entries).

Sub-pathway: UDP-N-acetyl-alpha-D-glucosamine from N-acetyl-alpha-D-glucosamine 1-phosphate
Step 1 of 1: UDP-N-acetylglucosamine diphosphorylase (EC 2.7.7.23); glucosamine-1-phosphate N-acetyltransferase (EC 2.3.1.157). Genes: glmU (SLINC_3543, A0A1B1MBA6)
  N-acetyl-alpha-D-glucosamine 1-phosphate + UTP + H(+) = UDP-N-acetyl-alpha-D-glucosamine + diphosphate [RHEA:13509]
  alpha-D-glucosamine 1-phosphate + acetyl-CoA = N-acetyl-alpha-D-glucosamine 1-phosphate + CoA + H(+) [RHEA:13725]

Pathway: UDP-N-acetyl-alpha-D-glucosamine biosynthesis (nucleotide-sugar biosynthesis) in Streptomyces lincolnensis.
